EMBL GEMs Thalassospira xiamenensis M 5 DSM 17429: Amino Acid Metabolism
Organism: Thalassospira xiamenensis M 5 DSM 17429
10 reactions and 8 genes.
The model file names no subsystems; reactions are grouped by the subsystem or pathway that their identifiers have in BiGG, VMH, KEGG or MetaCyc, so a group may be only a fragment of its pathway.

1. L-alanine dehydrogenase, EC 1.4.1.1
   L-Alanine + H2O + NAD+ → H+ + NADH + Ammonium + Pyruvate  (cytosol)
   Genes: WP_007092110.1

2. Citramalate synthase
   Acetyl-CoA + H2O + Pyruvate → CoA + H+ + Citramalate  (cytosol)
   Genes: WP_040060498.1

3. Citramalate dehydratase
   Citramalate ⇌ H2O + Citraconate  (cytosol)

4. 3-methylmalate hydratase, EC 4.2.1.35
   H2O + Citraconate ⇌ D-erythro-3-Methylmalate  (cytosol)

5. 3-methylmalate dehydrogenase, EC 1.1.1
   NAD+ + D-erythro-3-Methylmalate → H+ + NADH + 2-methyl-3-oxosuccinate  (cytosol)
   Genes: WP_007089131.1

6. 2-methyl-3-oxosuccinate decarboxylation, EC 4.1.1.3
   H+ + 2-methyl-3-oxosuccinate → 2-Oxobutanoate + CO2  (cytosol)
   Genes: none (spontaneous)

7. Carboxyspermidine dehydrogenase, EC 1.5.1.43
   L-Aspartate 4-semialdehyde + H+ + NADPH + Putrescine → H2O + NADP+ + Carboxyspermidine  (cytosol)
   Genes: WP_007088971.1

8. Carboxynorspermidine decarboxylase, EC 4.1.1.96
   H+ + Carboxyspermidine → CO2 + Spermidine  (cytosol)
   Genes: WP_007088970.1

9. Ornithine transacetylase, EC 2.3.1.35
   N2-Acetyl-L-ornithine + L-Glutamate ⇌ N-Acetyl-L-glutamate + Ornithine  (cytosol)
   Genes: WP_007090248.1 or WP_007091689.1

10. Phenylacetate-CoA ligase (hydroxyphenylacetate), EC 6.2.1.-
   ATP + CoA + 4-Hydroxyphenylacetate → AMP + Diphosphate + 4 Hydroxyphenylacetyl CoA C29H42N7O18P3S  (cytosol)
   Genes: WP_007090211.1

Genes: WP_007089131.1, WP_007092110.1, WP_040060498.1, WP_007088970.1, WP_007088971.1, WP_007090248.1, WP_007091689.1, WP_007090211.1